Cobalamine/B12 biosynthesis in Methanocorpusculum labreanum Z

Genome GCF_000015765.1 (Euryarchaeota); 17 of 24 orthologous groups present.

- CysG, Uroporphyrinogen-III C-methyltransferase (COG0007; EC 2.1.1.107): MLAB_RS09920 (WP_048062198.1, 256 aa)
- CobF, Precorrin-2 methylase (COG2243; EC 2.1.1.130): MLAB_RS05700 (WP_011833449.1, 203 aa)
- CobJ, Precorrin-3B methylase (COG1010; EC 2.1.1.131): MLAB_RS05715 (WP_011833452.1, 253 aa)
- CobM, Precorrin-4 methylase (COG2875; EC 2.1.1.133;EC 2.1.1.271): MLAB_RS05705 (WP_011833450.1, 237 aa)
- CobL, Precorrin-6B methylase 1 (COG2241; EC 2.1.1.132): MLAB_RS05730 (WP_011833455.1, 192 aa)
- CobL, Precorrin-6B methylase 2 (COG2242; EC 2.1.1.132): MLAB_RS05695 (WP_011833448.1, 176 aa)
- CobH, Precorrin-8X methylmutase CbiC/CobH (COG2082; EC 5.4.99.61): MLAB_RS05720 (WP_011833453.1, 220 aa)
- CobB, Cobyrinic acid a,c-diamide synthase (COG1797; EC 6.3.5.9;EC6.3.5.11): MLAB_RS02745 (WP_011832896.1, 467 aa), MLAB_RS05675 (WP_011833444.1, 433 aa)
- CobQ, Cobyric acid synthase (COG1492; EC 6.3.5.10): MLAB_RS05810 (WP_011833471.1, 277 aa)
- CbiB, Cobalamin biosynthesis protein CobD/CbiB (COG1270; EC 6.3.1.10): MLAB_RS00310 (WP_011832440.1, 305 aa)
- CobY, GTP:adenosylcobinamide-phosphate guanylyltransferase (COG2266; EC 2.7.7.62): MLAB_RS03905 (WP_011833118.1, 200 aa)
- CobS, Cobalamin synthase CobS (adenosylcobinamide-GDP ribazoletransferase) (COG0368; EC 2.7.8.26): MLAB_RS07640 (WP_011833811.1, 246 aa)
- SirB, Sirohydrochlorin ferrochelatase (COG2138; EC 4.99.1.3): MLAB_RS02730 (WP_048061986.1, 137 aa), MLAB_RS05745 (WP_011833458.1, 135 aa)
- CbiG, Cobalt-precorrin 5A hydrolase (COG2073; EC 3.7.1.12): MLAB_RS05710 (WP_011833451.1, 289 aa)
- CbiD, Cobalt-precorrin-5B methyltransferase (COG1903; EC 2.1.1.195): MLAB_RS05725 (WP_011833454.1, 335 aa)
- CobT, NaMN:DMB phosphoribosyltransferase (COG2038; EC 2.4.2.21): MLAB_RS07645 (WP_011833812.1, 336 aa)
- CbiZ, Adenosylcobinamide hydrolase (COG1865; EC 3.5.1.90): MLAB_RS03705 (WP_011833078.1, 296 aa), MLAB_RS08855 (WP_011834036.1, 307 aa)
Not found in this genome: CobK (COG2099), CobN (COG1429), CobT2 (COG4547), BtuR (COG2109), PduO (COG2096), CobU (COG2087), CbiK (COG4822)
